L-arginine biosynthesis in Bizionia argentinensis JUB59

Class: Amino-acid biosynthesis. Proteins placed by automatic annotation (unreviewed entries).

Sub-pathway: carbamoyl phosphate from bicarbonate
Step 1 of 1: carbamoyl-phosphate synthase (glutamine-hydrolyzing) (EC 6.3.5.5). Genes: carA (BZARG_854, G2EBH5)
  hydrogencarbonate + L-glutamine + 2 ATP + H2O = carbamoyl phosphate + L-glutamate + 2 ADP + phosphate + 2 H(+) [RHEA:18633]
  L-glutamine + H2O = L-glutamate + NH4(+) [RHEA:15889]
